NAD(+) biosynthesis in Spirosoma terrae

Class: Cofactor biosynthesis. Proteins placed by automatic annotation (unreviewed entries).

Sub-pathway: iminoaspartate from L-aspartate (oxidase route)
Step 1 of 1: L-aspartate oxidase (EC 1.4.3.16). Genes: nadB (GK108_00610, A0A6L9KYM5)
  L-aspartate + O2 = iminosuccinate + H2O2 [RHEA:25876]

Sub-pathway: nicotinate D-ribonucleotide from nicotinate
Step 1 of 1: nicotinate phosphoribosyltransferase (EC 6.3.4.21). Genes: GK108_12125 (A0A6L9L9Z1)
  5-phospho-alpha-D-ribose 1-diphosphate + nicotinate + ATP + H2O = nicotinate beta-D-ribonucleotide + ADP + phosphate + diphosphate [RHEA:36163]

Sub-pathway: quinolinate from L-kynurenine
Step 2 of 3: kynureninase (EC 3.7.1.3). Genes: kynU (GK108_13415, A0A6L9L5N2)
  L-kynurenine + H2O = anthranilate + L-alanine + H(+) [RHEA:16813]
  3-hydroxy-L-kynurenine + H2O = 3-hydroxyanthranilate + L-alanine + H(+) [RHEA:25143]

Sub-pathway: quinolinate from iminoaspartate
Step 1 of 1: quinolinate synthase (EC 2.5.1.72). Genes: nadA (GK108_00615, A0A6L9KYQ2)
  iminosuccinate + dihydroxyacetone phosphate = quinolinate + phosphate + 2 H2O + H(+) [RHEA:25888]

Sub-pathway: nicotinate D-ribonucleotide from quinolinate
Step 1 of 1: nicotinate-nucleotide diphosphorylase (carboxylating) (EC 2.4.2.19). Genes: nadC (GK108_00545, A0A6L9L2K1)
  nicotinate beta-D-ribonucleotide + CO2 + diphosphate = quinolinate + 5-phospho-alpha-D-ribose 1-diphosphate + 2 H(+) [RHEA:12733]

Sub-pathway: deamido-NAD(+) from nicotinate D-ribonucleotide
Step 1 of 1: nicotinate-nucleotide adenylyltransferase (EC 2.7.7.18). Genes: nadD (GK108_26540, A0A6L9LHS8)
  nicotinate beta-D-ribonucleotide + ATP + H(+) = deamido-NAD(+) + diphosphate [RHEA:22860]

Sub-pathway: NAD(+) from deamido-NAD(+) (L-Gln route)
Step 1 of 1: NAD(+) synthase (glutamine-hydrolyzing) (EC 6.3.5.1). Genes: nadE (GK108_11910, A0A6L9L8X8)
  deamido-NAD(+) + L-glutamine + ATP + H2O = L-glutamate + AMP + diphosphate + NAD(+) + H(+) [RHEA:24384]
